Pathway: Phenylalanine, tyrosine and tryptophan biosynthesis - Buttiauxella selenatireducens
KEGG pathway bsel00400
Organism: Buttiauxella selenatireducens (Prokaryotes > Bacteria > Enterobacteria > Buttiauxella)
Projected from a reference pathway through KEGG orthologs, so not all of it need apply to this organism.
Only part of this genome's gene assignments is listed here.
Class: Metabolism > Amino acid metabolism

## Shikimate pathway, phosphoenolpyruvate + erythrose-4P => chorismate (module M00022, complete in this genome)
Step 1: Phosphoenolpyruvate + D-Erythrose 4-phosphate => 2-Dehydro-3-deoxy-D-arabino-heptonate 7-phosphate. Phosphoenolpyruvate + D-Erythrose 4-phosphate + H2O <=> 2-Dehydro-3-deoxy-D-arabino-heptonate 7-phosphate + Orthophosphate (R01826, EC 2.5.1.54). Catalysed by 3-deoxy-7-phosphoheptulonate synthase: aroG (RHD99_07165).
Step 2: 2-Dehydro-3-deoxy-D-arabino-heptonate 7-phosphate => 3-Dehydroquinate. 2-Dehydro-3-deoxy-D-arabino-heptonate 7-phosphate <=> 3-Dehydroquinate + Orthophosphate (R03083, EC 4.2.3.4). Catalysed by 3-dehydroquinate synthase: aroB (RHD99_01575).
Step 3: 3-Dehydroquinate <=> 3-Dehydroshikimate. 3-Dehydroquinate <=> 3-Dehydroshikimate + H2O (R03084, EC 4.2.1.10). Catalysed by 3-dehydroquinate dehydratase II: aroQ (RHD99_02145).
Step 4: 3-Dehydroshikimate <=> Shikimate. Shikimate + NADP+ <=> 3-Dehydroshikimate + NADPH + H+ (R02413, EC 1.1.1.25). Catalysed by shikimate dehydrogenase: aroE (RHD99_02025).
Step 5: Shikimate => Shikimate 3-phosphate. ATP + Shikimate <=> ADP + Shikimate 3-phosphate (R02412, EC 2.7.1.71). Catalysed by shikimate kinase: aroK (RHD99_01570), aroL (RHD99_19215).
Step 6: Shikimate 3-phosphate <=> 5-O-(1-Carboxyvinyl)-3-phosphoshikimate. Phosphoenolpyruvate + Shikimate 3-phosphate <=> Orthophosphate + 5-O-(1-Carboxyvinyl)-3-phosphoshikimate (R03460, EC 2.5.1.19). Catalysed by 3-phosphoshikimate 1-carboxyvinyltransferase: aroA (RHD99_16510).
Step 7: 5-O-(1-Carboxyvinyl)-3-phosphoshikimate => Chorismate. 5-O-(1-Carboxyvinyl)-3-phosphoshikimate <=> Chorismate + Orthophosphate (R01714, EC 4.2.3.5). Catalysed by chorismate synthase: aroC (RHD99_06695).

## Tryptophan biosynthesis, chorismate => tryptophan (module M00023, complete in this genome)
Step 1: Chorismate => Anthranilate. Chorismate + Ammonia <=> Anthranilate + Pyruvate + H2O (R00985, EC 4.1.3.27). Catalysed by anthranilate synthase/phosphoribosyltransferase: trpD (RHD99_10820). Alternatively: Chorismate + L-Glutamine <=> Anthranilate + Pyruvate + L-Glutamate (R00986, EC 4.1.3.27). Catalysed by anthranilate synthase/phosphoribosyltransferase: trpD.
Step 2: Anthranilate <=> N-(5-Phospho-D-ribosyl)anthranilate. N-(5-Phospho-D-ribosyl)anthranilate + Diphosphate <=> Anthranilate + 5-Phospho-alpha-D-ribose 1-diphosphate (R01073, EC 2.4.2.18). Catalysed by anthranilate synthase/phosphoribosyltransferase: trpD.
Step 3: N-(5-Phospho-D-ribosyl)anthranilate <=> 1-(2-Carboxyphenylamino)-1-deoxy-D-ribulose 5-phosphate. Reaction R03509.
Step 4: 1-(2-Carboxyphenylamino)-1-deoxy-D-ribulose 5-phosphate <=> Indoleglycerol phosphate. Reaction R03508.
Step 5: Indoleglycerol phosphate <=> L-Tryptophan. L-Serine + Indoleglycerol phosphate <=> L-Tryptophan + D-Glyceraldehyde 3-phosphate + H2O (R02722, EC 4.2.1.20). Catalysed by tryptophan synthase alpha chain: trpA (RHD99_10805).

## Phenylalanine biosynthesis, chorismate => phenylpyruvate => phenylalanine (module M00024, complete in this genome)
Step 1: Chorismate <=> Prephenate (R01715, EC 5.4.99.5). Catalysed by chorismate mutase / prephenate dehydratase: pheA (RHD99_05175); chorismate mutase / prephenate dehydrogenase: tyrA (RHD99_05165).
Step 2: Prephenate => Phenylpyruvate. Prephenate <=> Phenylpyruvate + H2O + CO2 (R01373, EC 4.2.1.51). Catalysed by chorismate mutase / prephenate dehydratase: pheA.
Step 3: Phenylpyruvate <=> L-Phenylalanine. L-Phenylalanine + 2-Oxoglutarate <=> Phenylpyruvate + L-Glutamate (R00694, EC 2.6.1.57, 2.6.1.9). Catalysed by histidinol-phosphate aminotransferase: hisC (RHD99_08130); aromatic-amino-acid transaminase: tyrB (RHD99_22220).

## Tyrosine biosynthesis, chorismate => HPP => tyrosine (module M00025, complete in this genome)
Step 1: Chorismate <=> Prephenate. Reaction R01715 (pheA, tyrA), as in step 1 of module M00024.
Step 2: Prephenate <=> 3-(4-Hydroxyphenyl)pyruvate. Prephenate + NAD+ <=> 3-(4-Hydroxyphenyl)pyruvate + CO2 + NADH + H+ (R01728, EC 1.3.1.12). Catalysed by chorismate mutase / prephenate dehydrogenase: tyrA.
Step 3: 3-(4-Hydroxyphenyl)pyruvate <=> L-Tyrosine. L-Tyrosine + 2-Oxoglutarate <=> 3-(4-Hydroxyphenyl)pyruvate + L-Glutamate (R00734, EC 2.6.1.57, 2.6.1.9). Catalysed by histidinol-phosphate aminotransferase: hisC; aromatic-amino-acid transaminase: tyrB.

## Further reactions
* Prephenate => L-Arogenate. Oxaloacetate + L-Arogenate <=> L-Aspartate + Prephenate (R01731, EC 2.6.1.57). Catalysed by aromatic-amino-acid transaminase: tyrB.
* L-Arogenate => L-Phenylalanine. L-Arogenate <=> L-Phenylalanine + H2O + CO2 (R00691, EC 4.2.1.51). Catalysed by chorismate mutase / prephenate dehydratase: pheA.
* Indoleglycerol phosphate <=> Indole. Indoleglycerol phosphate <=> Indole + D-Glyceraldehyde 3-phosphate (R02340, EC 4.2.1.20). Catalysed by tryptophan synthase alpha chain: trpA.
* Indole => L-Tryptophan. L-Serine + Indole <=> L-Tryptophan + H2O (R00674, EC 4.2.1.20). Catalysed by tryptophan synthase alpha chain: trpA.

## Modules complete in this genome
* Shikimate pathway, phosphoenolpyruvate + erythrose-4P => chorismate (M00022)
* Tryptophan biosynthesis, chorismate => tryptophan (M00023)
* Phenylalanine biosynthesis, chorismate => phenylpyruvate => phenylalanine (M00024)
* Tyrosine biosynthesis, chorismate => HPP => tyrosine (M00025)
